A KEGG organism pathway
Organism: Aotus nancymaae (Ma's night monkey) (Eukaryotes > Animals > Mammals > Primates)
The steps and any description are KEGG's general ones. This genome's genes are matched to them by orthology.

[Interactions and regulation (reference wiring, genes placed by orthology)]
- KIT activates PIK3CB group (PIK3CB, PIK3CA, PIK3CD, PIK3R3, PIK3R2, PIK3R1), GRB2 and STAT3/105711173 [STAT5A]/105711172 [STAT5B].
- GRB2 activates SOS1/SOS2.
- SOS1/SOS2 activates HRAS group (HRAS, KRAS, NRAS, 105730743 [NRAS]).
- HRAS group activates PIK3CB group and BRAF/RAF1/ARAF.
- PIK3CB group is linked to AKT3/AKT2/AKT1 via Phosphatidylinositol-3,4,5-trisphosphate.
- AKT3/AKT2/AKT1 activates CHUK/IKBKB/IKBKG and MTOR by phosphorylation.
- AKT3/AKT2/AKT1 inhibits BAD by phosphorylation.
- CHUK/IKBKB/IKBKG acts indirectly on NFKB1/RELA.
- MTOR activates RPS6KB1/RPS6KB2/105707993 [RPS6KB].
- MTOR inhibits EIF4EBP1.
- BRAF/RAF1/ARAF activates MAP2K1/MAP2K2 by phosphorylation.
- MAP2K1/MAP2K2 activates MAPK3/MAPK1 by phosphorylation.
- STAT3/105711173 [STAT5A]/105711172 [STAT5B] induces expression of PIM1 and PIM2.
- FLT3 activates PIK3CB group, GRB2 and STAT3/105711173 [STAT5A]/105711172 [STAT5B].
- FLT3 inhibits CEBPA and SPI1.
- SPI1 has lost its interaction with CD14, ITGAM and FCGR1A.
- CEBPA has lost its interaction with PER2.
- NRAS/105730743 [NRAS] activates PIK3CB group and BRAF/RAF1/ARAF.
- KRAS activates PIK3CB group and BRAF/RAF1/ARAF.
- RUNX1 has lost its interaction with CSF1R, MPO, CSF2 and IL3.
- RUNX1/RUNX1T1 inhibits CEBPA and SPI1.
- RUNX1/RUNX1T1 induces expression of JUP/105729166 [JUP].
- JUP/105729166 [JUP] induces expression of CCND1, MYC and PPARD.
- JUP/105729166 [JUP] binds TCF7 group (TCF7, TCF7L1, TCF7L2, LEF1).
- SPI1 has lost its interaction with CSF1R.
- RARA/PML induces expression of CCNA1/CCNA2, JUP/105729166 [JUP], RARA/ZBTB16 and MYC.
- RARA/PML inhibits SPI1.
- RARA/PML represses expression of CEBPE and BCL2A1.
- RARA/ZBTB16 induces expression of CCNA1/CCNA2 and JUP/105729166 [JUP].
- RARA/ZBTB16 represses expression of DUSP6.

[Genes]
- PIK3CB (105716473): phosphatidylinositol 4,5-bisphosphate 3-kinase catalytic subunit beta isoform isoform X1 [K00922; EC 2.7.1.153]
- PIK3CA (105730820): phosphatidylinositol 4,5-bisphosphate 3-kinase catalytic subunit alpha isoform isoform X1 [K00922; EC 2.7.1.153]
- PIK3CD (105731758): phosphatidylinositol 4,5-bisphosphate 3-kinase catalytic subunit delta isoform isoform X1 [K00922; EC 2.7.1.153]
- BAD (105724476): Bcl-2-antagonist of cell death [K02158]
- BCL2A1 (105727178): hematopoietic Bcl-2-related protein A1 [K02162]
- NFKB1 (105706284): nuclear factor NF-kappa-B p105 subunit [K02580]
- TCF7 (105708982): transcription factor 7 [K02620]
- PER2 (105731629): period circadian protein 2 [K02633]
- PIK3R3 (105705018): phosphatidylinositol 3-kinase regulatory subunit gamma isoform X1 [K02649]
- PIK3R2 (105711016): phosphatidylinositol 3-kinase regulatory subunit beta isoform X1 [K02649]
- PIK3R1 (105723946): phosphatidylinositol 3-kinase regulatory subunit alpha isoform X1 [K02649]
- HRAS (105719851): (RefSeq) GTPase HRas [K02833]
- SOS1 (105716110): son of sevenless [K03099]
- SOS2 (105719931): son of sevenless [K03099]
- GRB2 (105718128): (RefSeq) growth factor receptor-bound protein 2 [K04364]
- BRAF (105713739): B-Raf proto-oncogene serine/threonine-protein kinase [K04365; EC 2.7.11.1]
- RAF1 (105730825): RAF proto-oncogene serine/threonine-protein kinase [K04366; EC 2.7.11.1]
- MAP2K1 (105718717): mitogen-activated protein kinase kinase 1 [K04368; EC 2.7.12.2]
- MAP2K2 (105706136): mitogen-activated protein kinase kinase 2 [K04369; EC 2.7.12.2]
- MAPK3 (105725499): mitogen-activated protein kinase 1/3 [K04371; EC 2.7.11.24]
- MAPK1 (105726903): mitogen-activated protein kinase 1/3 [K04371; EC 2.7.11.24]
- MYC (105716816): Myc proto-oncogene protein [K04377]
- CD14 (105728631): monocyte differentiation antigen CD14 [K04391]
- AKT3 (105711102): RAC serine/threonine-protein kinase [K04456; EC 2.7.11.1]
- AKT2 (105723415): RAC serine/threonine-protein kinase [K04456; EC 2.7.11.1]
- AKT1 (105730139): RAC serine/threonine-protein kinase [K04456; EC 2.7.11.1]
- CHUK (105708229): inhibitor of nuclear factor kappa-B kinase subunit alpha [K04467; EC 2.7.11.10]
- TCF7L1 (105707914): transcription factor 7-like 1 [K04490]
- TCF7L2 (105714167): transcription factor 7-like 2 [K04491]
- LEF1 (105706285): lymphoid enhancer-binding factor 1 [K04492]
- CCND1 (105717648): G1/S-specific cyclin-D1 [K04503]
- PPARD (105723525): peroxisome proliferator-activated receptor delta [K04504]
- 105707993: ribosomal protein S6 kinase beta [K04688; EC 2.7.11.1]
- RPS6KB1 (105712459): ribosomal protein S6 kinase beta [K04688; EC 2.7.11.1]
- RPS6KB2 (105717614): ribosomal protein S6 kinase beta [K04688; EC 2.7.11.1]
- STAT3 (105711264): signal transducer and activator of transcription 3 [K04692]
- PIM1 (105725329): proto-oncogene serine/threonine-protein kinase Pim-1 [K04702; EC 2.7.11.1]
- RELA (105724416): transcription factor p65 [K04735]
- IL3 (105716213): interleukin 3 [K04736]
- CSF1R (105715381): macrophage colony-stimulating factor 1 receptor [K05090; EC 2.7.10.1]
- KIT (105709295): proto-oncogene tyrosine-protein kinase Kit [K05091; EC 2.7.10.1]
- FLT3 (105730040): fms-related tyrosine kinase 3 [K05092; EC 2.7.10.1]
- CSF2 (105716207): granulocyte-macrophage colony-stimulating factor [K05427]
- ITGAM (105729320): integrin alpha-M isoform X1 [K06461]
- FCGR1A (105709925): (RefSeq) high affinity immunoglobulin gamma Fc receptor I [K06498]
- CCNA1 (105726185): cyclin-A [K06627]
- CCNA2 (105731346): cyclin-A [K06627]
- MTOR (105731780): (RefSeq) serine/threonine-protein kinase mTOR [K07203; EC 2.7.11.1]
- EIF4EBP1 (105733522): eukaryotic translation initiation factor 4E binding protein 1 [K07205]
- IKBKB (105733545): inhibitor of nuclear factor kappa-B kinase subunit beta [K07209; EC 2.7.11.10]
- IKBKG (105727270): inhibitor of nuclear factor kappa-B kinase subunit gamma [K07210]
- KRAS (105720562): (RefSeq) GTPase KRas isoform X1 [K07827]
- NRAS (105727008): (RefSeq) GTPase NRas isoform X1 [K07828]
- 105730743: GTPase HRas-like [K07828]
- RUNX1 (105712668): runt-related transcription factor 1 [K08367]
- RARA (105717044): retinoic acid receptor alpha [K08527]
- PIM2 (105730423): proto-oncogene serine/threonine-protein kinase Pim-2 [K08806; EC 2.7.11.1]
- ARAF (105734540): A-Raf proto-oncogene serine/threonine-protein kinase [K08845; EC 2.7.11.1]
- CEBPA (105714505): CCAAT/enhancer binding protein (C/EBP), alpha [K09055]
- SPI1 (105717349): transcription factor PU.1 [K09438]
- CEBPE (105727188): CCAAT/enhancer binding protein (C/EBP), epsilon [K10051]
- RUNX1T1 (105733851): CBFA2/RNUX1 translocation partner 1 [K10053]
- PML (105733469): E3 SUMO-protein ligase PML [K10054; EC 2.3.2.-]
- ZBTB16 (105729599): zinc finger and BTB domain-containing protein 16 [K10055]
- JUP (105711367): junction plakoglobin [K10056]
- 105729166: junction plakoglobin [K10056]
- MPO (105712463): myeloperoxidase [K10789; EC 1.11.2.2]
- 105711173: signal transducer and activator of transcription 5A [K11223]
- 105711172: signal transducer and activator of transcription 5B [K11224]
- DUSP6 (105728794): dual specificity protein phosphatase 6 [K21946; EC 3.1.3.16, 3.1.3.48]

This pathway is Acute myeloid leukemia - Aotus nancymaae (Ma's night monkey).
KEGG pathway anan05221
Class: Human Diseases > Cancer: specific types

Acute myeloid leukemia (AML) is a disease that is characterized by uncontrolled proliferation of clonal neoplastic cells and accumulation in the bone marrow of blasts with an impaired differentiation program. AML accounts for approximately 80% of all adult leukemias and remains the most common cause of leukemia death. Two major types of genetic events have been described that are crucial for leukemic transformation. A proposed necessary first event is disordered cell growth and upregulation of cell survival genes. The most common of these activating events were observed in the RTK Flt3, in N-Ras and K-Ras, in Kit, and sporadically in other RTKs. Alterations in myeloid transcription factors governing hematopoietic differentiation provide second necessary event for leukemogenesis. Transcription factor fusion proteins such as AML-ETO, PML-RARalpha or PLZF-RARalpha block myeloid cell differentiation by repressing target genes. In other cases, the transcription factors themselves are mutated.
